MapMan bin: Vesicle trafficking > anterograde trafficking > Coat protein II (COPII) coatomer machinery > regulatory protein (GOT1)
Species: Cucumis sativus
Database: MapMan bin assignment (MapMan store resource 536)
Identifier: 22.1.1.3
Parent bin: Vesicle trafficking > anterograde trafficking > Coat protein II (COPII) coatomer machinery

Genes assigned to this bin (2):
- csav3_4g003550
- csav3_6g003180
